UDP-alpha-D-glucuronate biosynthesis in Streptomyces buecherae

Class: Nucleotide-sugar biosynthesis. Proteins placed by automatic annotation (unreviewed entries).

Sub-pathway: UDP-alpha-D-glucuronate from UDP-alpha-D-glucose
Step 1 of 1: UDP-glucose 6-dehydrogenase (EC 1.1.1.22). Genes: HUT08_12515 (A0A7H8N8U7)
  UDP-alpha-D-glucose + 2 NAD(+) + H2O = UDP-alpha-D-glucuronate + 2 NADH + 3 H(+) [RHEA:23596]
